Organism: Nitratifractor salsuginis DSM 16511. Proteins placed by automatic annotation (unreviewed entries).

Member: 3-deoxy-8-phosphooctulonate synthase (EC 2.5.1.55). Genes: kdsA (Nitsa_0651, E6X1I6)
  D-arabinose 5-phosphate + phosphoenolpyruvate + H2O = 3-deoxy-alpha-D-manno-2-octulosonate-8-phosphate + phosphate [RHEA:14053]
Member: 3-deoxy-manno-octulosonate cytidylyltransferase (EC 2.7.7.38). Genes: kdsB (Nitsa_0721, E6X1Y0)
  3-deoxy-alpha-D-manno-oct-2-ulosonate + CTP = CMP-3-deoxy-beta-D-manno-octulosonate + diphosphate [RHEA:23448]

Pathway: lipopolysaccharide biosynthesis (bacterial outer membrane biogenesis) in Nitratifractor salsuginis DSM 16511.
